hypercholesterolemia pathway
Chinchilla lanigera, Rat Genome Database Pathway Ontology annotations

A condition resulting from alterations in the various aspects of cholesterol metabolism or transport along with environmental or other diseases related aspects and manifesting in high levels of circulating cholesterol.

Identifier: PW:0001933
Synonyms: hypercholesterolemia disease pathway
Parent terms: is a lipid metabolism disease pathway
Evidence codes: ISO sequence orthology

Genes annotated directly: ISO from SMPDB (21):
Acat2 Pmvk Hsd17b7 Hmgcr Mvd Lipa Mvk Fdps Ebp Sqle Soat1 Dhcr24 Nsdhl Msmo1 LOC102027002 Fdft1 Hmgcs1 Tm7sf2 Sc5d Lss Ggps1
